MapMan bin: Solute transport > channels > VIC superfamily
Species: Punica granatum
Database: MapMan bin assignment (PLAZA 5.0)
Identifier: 24.3.2
Parent bin: Solute transport > channels
Child terms with annotated genes: Solute transport > channels > VIC superfamily > voltage-gated calcium cation channel (TPC) (1); Solute transport > channels > VIC superfamily > voltage-gated potassium cation channel (AKT/SKOR/GORK) (9); Solute transport > channels > VIC superfamily > voltage-gated potassium cation channel (TPK/KCO) (5); Solute transport > channels > VIC superfamily > cyclic nucleotide-gated cation channel (CNGC) (18); Solute transport > channels > VIC superfamily > cation channel (DMI1) (4)

Solute transport > channels > VIC superfamily > voltage-gated calcium cation channel (TPC) (1):
PGR142G3148

Solute transport > channels > VIC superfamily > voltage-gated potassium cation channel (AKT/SKOR/GORK) (9):
PGR044G1858 PGR044G2388 PGR102G0201 PGR142G0791 PGR083G2773 PGR042G1819 PGR004G0840 PGR042G3153 PGR042G2800

Solute transport > channels > VIC superfamily > voltage-gated potassium cation channel (TPK/KCO) (5):
PGR142G2193, PGR042G2805, PGR004G2744, PGR042G1187, PGR031G2740

Solute transport > channels > VIC superfamily > cyclic nucleotide-gated cation channel (CNGC) (18):
PGR004G1300, PGR031G1600, PGR031G3257, PGR042G0680, PGR042G0895, PGR083G1066, PGR083G1525, PGR083G1869, PGR083G1873, PGR083G1928, PGR083G2433, PGR083G2699, PGR083G2802, PGR102G0513, PGR102G1311, PGR102G3163, PGR102G3232, PGR142G0508

Solute transport > channels > VIC superfamily > cation channel (DMI1) (4):
PGR142G2077 PGR142G2696 PGR142G2602 PGR142G2941
